Organism: Mus musculus (translated from human by orthology)

Regulation collected from pathway and interaction resources:
1. Pik3r1 (Phosphatidylinositol 3-kinase regulatory subunit alpha) activates [this gene product] [BioGRID, Cui2007, DIP, HINT, HPRD, InnateDB, IntAct, Lit-BM-17, NetPath, SIGNOR, SPIKE, Wang; PMID 15932879, 19805105, 20018188, 7929193, 9235916, 20713702, 25253337, 11526404, 12147247, 14729945, 16043515, 16135792, 18079394, 19574958, 22402981, 23643389, 23726034, 24900786, 25105564, 25589927, 26475863, 26496610, 26774655, 27563400, 28129991, 28433539, 29109464, 30704096, 34591612, 34591642, 34725156, 34831026, 35271311, 35500094, 36095215, 36343266, 37225977, 37399505, 37585458, 37623743, 37916956, 38060450, 38477582, 38582077, 15377662, 19117013, 11313862, 11733063, 8596638, 9113989, 14665640]
2. Irs1 activates [this gene product] [ACSN, Adhesome, CA1, Cui2007, HINT, IntAct, KEGG, SIGNOR, SPIKE, Wang; PMID 10826997, 12175651, 12444011, 12767520, 16931767, 19030972, 21540285, 10592173, 11313948, 1380456, 1381348, 16150444, 16354680, 23643389, 9374521, 9624169, 34591612, 34591642, 20966354]
3. Hras (GTPase HRas) activates [this gene product] [ACSN, Adhesome, BioGRID, HINT, HPRD, InnateDB, KEGG-MEDICUS, Lit-BM-17, NetPath, SIGNOR, Wang; PMID 9069260, 10592173, 10783161, 14724584, 17540175, 24412244, 8665852, 9113989, 9150145, 9931431, 8052307, 11313862]
4. Foxo3 (Forkhead box protein O3) activates [this gene product] [ACSN, SPIKE; PMID 10783894, 11094066, 11154281, 11994454, 15509806, 16288288, 17646672, 18644865, 20673124]
5. Pik3r3 (Phosphatidylinositol 3-kinase regulatory subunit gamma) activates [this gene product] [HINT, HPRD, IntAct, Lit-BM-17, NetPath, SIGNOR, Wang; PMID 22402981, 26496610, 33961781, 34591612, 34591642, 9415396, 25814554, 11733063, 8596638]
6. Pik3r3 activates [this gene product] [HINT, HPRD, IntAct, Lit-BM-17, NetPath, SIGNOR, Wang; PMID 22402981, 26496610, 33961781, 34591612, 34591642, 9415396, 25814554, 11733063, 8596638]
7. Cbl (E3 ubiquitin-protein ligase CBL) inhibits (majority of sources) or activates [this gene product] [ACSN, Adhesome, Wang; PMID 10514377, 17635922, 19380743, 7629144, 8621719, 8641358, 9119889]
8. Gab1 activates (majority of sources) or inhibits [this gene product] [Adhesome, CA1, CancerCellMap, Cui2007, KEGG-MEDICUS, NetPath, SIGNOR, Wang; PMID 10194437, 10592173, 11278704, 8596638, 11043767]
9. Itgb4 activates [this gene product] [CancerCellMap, NetPath, SIGNOR, Wang; PMID 11733063, 12867433, 7721947, 8143784, 9428518]
10. Nras activates [this gene product] [CA1, Cui2007, HINT, HPRD, KEGG-MEDICUS, SIGNOR, Wang; PMID 7820549, 8052307, 9150145, 8665852, 21779497]
11. Pten (Phosphatidylinositol 3,4,5-trisphosphate 3-phosphatase and dual-specificity protein phosphatase PTEN) inhibits [this gene product] [ACSN, Cui2007, Wang; PMID 10648629, 12040186, 15584861, 16288286, 17218262]
12. Erbb3 (Receptor tyrosine-protein kinase erbB-3) activates [this gene product] [ACSN, HINT, IntAct, SIGNOR, Wang; PMID 17496910, 19411071, 34591642, 16729043]
13. Irs2 (Insulin receptor substrate 2) activates [this gene product] [CA1, Cui2007, HINT, HPRD, SIGNOR, SPIKE, Wang; PMID 9374521, 34591642, 9113989, 22810696]
14. Src (Proto-oncogene tyrosine-protein kinase Src) activates [this gene product] [Adhesome, SPIKE, Wang; PMID 10592173, 10830300, 17275257, 12750372]
15. Cblb (E3 ubiquitin-protein ligase CBL-B) inhibits [this gene product] [ACSN, CA1, Cui2007, KEGG-MEDICUS, Wang; PMID 10514377, 17635922, 11087752]
16. Egfr (Epidermal growth factor receptor) activates [this gene product] [ACSN, BioGRID, Cui2007, HINT, KEGG, KEGG-MEDICUS, Wang; PMID 17496910, 1845983, 8561895]
17. Ptk2 (Focal adhesion kinase 1) activates [this gene product] [Adhesome, Cui2007, Wang; PMID 10592173, 11119718, 7537275]
18. Cblc (E3 ubiquitin-protein ligase CBL-C) activates [this gene product] [ACSN, Wang; PMID 10514377, 17635922]
19. Erbb2 (Receptor tyrosine-protein kinase erbB-2) activates [this gene product] [ACSN, CA1, Cui2007, KEGG, Wang; PMID 17496910, 8026468]
20. Erbb4 (Receptor tyrosine-protein kinase erbB-4) activates [this gene product] [ACSN, KEGG-MEDICUS, SIGNOR, Wang; PMID 17496910, 16729043]
21. Gng2 (Guanine nucleotide-binding protein G(I)/G(S)/G(O) subunit gamma-2) activates [this gene product] [SIGNOR, Wang; PMID 16537363, 17419683]
22. Gng3 (Guanine nucleotide-binding protein G(I)/G(S)/G(O) subunit gamma-3) activates [this gene product] [SIGNOR, Wang; PMID 16537363, 17419683]
23. Gngt1 (Guanine nucleotide-binding protein G(T) subunit gamma-T1) activates [this gene product] [SIGNOR, Wang; PMID 16537363, 17419683]
24. Insr (Insulin receptor) activates [this gene product] [Adhesome, KEGG, Wang; PMID 8385099, 8567177]
25. Irs4 (Insulin receptor substrate 4) activates [this gene product] [HINT, HPRD, Wang; PMID 11912194, 33961781]
26. Kit (Mast/stem cell growth factor receptor Kit) activates [this gene product] [ACSN, KEGG-MEDICUS, NetPath, Wang; PMID 17496910, 7520444]
27. Lck (Proto-oncogene tyrosine-protein kinase LCK) acts on [this gene product] [BioGRID, HPRD, PhosphoPoint, Wang; PMID 14583609, 8020561]
28. Pdgfrb (Platelet-derived growth factor receptor beta) activates [this gene product] [ACSN, HPRD, KEGG-MEDICUS, PhosphoPoint, Wang; PMID 17496910, 8702949]
29. Ptpn11 (Tyrosine-protein phosphatase non-receptor type 11) activates [this gene product] [Adhesome, CA1, Cui2007, Wang; PMID 10386953, 7522233]
30. Rac2 activates [this gene product] [Adhesome, Cui2007, Wang; PMID 10592173, 9148763]
31. Syk (Tyrosine-protein kinase SYK) activates [this gene product] [Adhesome, KEGG-MEDICUS, Wang; PMID 10592173, 9720763]
32. Vav1 (Proto-oncogene vav) activates [this gene product] [Adhesome, Wang; PMID 11094073, 9891995]
33. A0A0R4J0A4 activates [this gene product] [ACSN, Wang; PMID 17496910]
34. Adam12 (Disintegrin and metalloproteinase domain-containing protein 12) activates [this gene product] [Adhesome, Wang; PMID 11313349]
35. Afap1l2 activates [this gene product] [SIGNOR; PMID 19060924]
36. Bcar1 (Breast cancer anti-estrogen resistance protein 1) activates [this gene product] [Adhesome, Wang; PMID 10799562]
37. Bcar3 (Breast cancer anti-estrogen resistance protein 3 homolog) activates [this gene product] [Adhesome, Wang; PMID 15671247]
38. Crk activates [this gene product] [Adhesome, Wang; PMID 19380743]
39. Ctnnb1 (Catenin beta-1) activates [this gene product] [InnateDB, NetPath, Wang; PMID 16219695]
40. Dab2ip inhibits [this gene product] [SIGNOR; PMID 27858941]
41. Egf (Pro-epidermal growth factor) activates [this gene product] [ACSN, Wang; PMID 17496910]
42. Epha2 (Ephrin type-A receptor 2) activates [this gene product] [ACSN, Wang; PMID 17496910]
43. Ephb1 (Ephrin type-B receptor 1) activates [this gene product] [ACSN, Wang; PMID 17496910]
44. Ephb2 (Ephrin type-B receptor 2) activates [this gene product] [ACSN, Wang; PMID 17496910]
45. Fgfr1 (Fibroblast growth factor receptor 1) activates [this gene product] [ACSN, KEGG-MEDICUS, Wang; PMID 17496910]
46. Fgfr2 activates [this gene product] [ACSN, KEGG-MEDICUS, Wang; PMID 17496910]
47. Fgfr3 activates [this gene product] [ACSN, KEGG-MEDICUS, Wang; PMID 17496910]
48. Fgfr4 activates [this gene product] [ACSN, KEGG-MEDICUS, Wang; PMID 17496910]
49. Flt3 activates [this gene product] [ACSN, Wang; PMID 17496910]
50. Flt4 (Vascular endothelial growth factor receptor 3) activates [this gene product] [ACSN, Wang; PMID 17496910]
51. Fyn (Tyrosine-protein kinase Fyn) activates [this gene product] [Adhesome, KEGG-MEDICUS, Wang; PMID 1334406]
52. Gab2 activates [this gene product] [SIGNOR, Wang; PMID 24737791]
53. Gna11 (Guanine nucleotide-binding protein subunit alpha-11) inhibits (majority of sources) or activates [this gene product] [SPIKE, Wang; PMID 15313914]
54. Gnaq (Guanine nucleotide-binding protein G(q) subunit alpha) inhibits [this gene product] [HPRD, Wang; PMID 12704201]
55. Gnb1 (Guanine nucleotide-binding protein G(I)/G(S)/G(T) subunit beta-1) activates [this gene product] [Cui2007, SIGNOR, Wang; PMID 16537363]
56. Gnb2 (Guanine nucleotide-binding protein G(I)/G(S)/G(T) subunit beta-2) activates [this gene product] [CA1, Wang; PMID 8156600]
57. Gnb3 (Guanine nucleotide-binding protein G(I)/G(S)/G(T) subunit beta-3) activates [this gene product] [SIGNOR, Wang; PMID 14668344]
58. Gng12 (Guanine nucleotide-binding protein G(I)/G(S)/G(O) subunit gamma-12) activates [this gene product] [SIGNOR, Wang; PMID 16293724]
59. Grb10 (Growth factor receptor-bound protein 10) activates [this gene product] [CA1, Cui2007, Wang; PMID 12783867]
60. Hbegf (Proheparin-binding EGF-like growth factor) activates [this gene product] [ACSN, Wang; PMID 17496910]
61. Igf1r activates [this gene product] [ACSN, Cui2007, KEGG-MEDICUS, Wang; PMID 17496910]
62. Kras (GTPase KRas) activates [this gene product] [KEGG-MEDICUS, SIGNOR, Wang; PMID 21779497]
63. Lat (Linker for activation of T-cells family member 1) activates [this gene product] [SIGNOR, Wang; PMID 11368773]
64. Lyn (Tyrosine-protein kinase Lyn) activates [this gene product] [Adhesome, KEGG-MEDICUS, Wang; PMID 10318860]
65. Map4k4 inhibits [this gene product] [SIGNOR; PMID 38060450]
66. Met activates [this gene product] [ACSN, KEGG, Wang; PMID 17496910]
67. Mras (Ras-related protein M-Ras) activates [this gene product] [HPRD, Wang; PMID 10803462]
68. Ntrk1 (High affinity nerve growth factor receptor) activates (majority of sources) or inhibits [this gene product] [CA1, Cui2007, Wang; PMID 8226808]
69. Pdgfra (Platelet-derived growth factor receptor alpha) activates [this gene product] [ACSN, Cui2007, KEGG-MEDICUS, Wang; PMID 17496910]
70. Pdpk1 (3-phosphoinositide-dependent protein kinase 1) activates [this gene product] [Adhesome, Wang; PMID 10592173]
71. Pik3ap1 (Phosphoinositide 3-kinase adapter protein 1) activates [this gene product] [SIGNOR, Wang; PMID 22187458]
72. Prkcd (Protein kinase C delta type) acts on [this gene product] [HPRD, PhosphoPoint; PMID 11676480]
73. Ptk2b (Protein-tyrosine kinase 2-beta) activates [this gene product] [Adhesome; PMID 11472358]
74. Rps6kb1 (Ribosomal protein S6 kinase beta-1) activates [this gene product] [HPRD, Wang; PMID 11279232]
75. Shc1 (SHC-transforming protein 1) activates [this gene product] [Adhesome, CA1, Cui2007, Wang; PMID 7537361]
76. Stk3 (Serine/threonine-protein kinase 3) inhibits [this gene product] [SIGNOR; PMID 38060450]
77. Stk4 (Serine/threonine-protein kinase 4) inhibits [this gene product] [SIGNOR; PMID 38060450]
78. Traf6 (TNF receptor-associated factor 6) activates [this gene product] [SIGNOR, Wang; PMID 29729098]
79. Signalling regulators without a cited paper, each activates [this gene product]: Acta1, Actn1, Actn2, Actn3, Actn4, Agt, Agtr2, Angpt1, Arf1, Bdnf, Capn1, Cd151, Cd19, Cd2, Cd80, Cd86, Cdc42, Cdh1, Cdh2, Col1a1, Crkl, Csf2rb, Csf2rb2, Csk, Ctnna1, Ctnnd1, Cxcl12, Cxcr4, Efnb1, Efnb2, Ephb4, F11r, Fcer1a, Fcer1g, Fcgr4, Fes, Fgf1, Fgf10, Fgf11, Fgf12, Fgf13, Fgf14, Fgf15, Fgf16, Fgf17, Fgf18, Fgf2, Fgf20, Fgf21, Fgf22, Fgf23, Fgf3, Fgf4, Fgf5, Fgf6, Fgf7, Fgf8, Fgf9, Fgr, Fn1, Frs2, Gdnf, Gfra1, Gh1, Gnb4, Gnb5, Gng10, Gng11, Gng13, Gng4, Gng5, Gng5c, Gng7, Gng8, Gngt2, Hck, Hgf, Icos, Ifng, Ifngr1, Igf1, Il10, Il12b, Il12rb1, Il23a, Il23r, Il2rg, Il3ra, Il4, Il4r, Il5, Il5ra, Il7r, Ins1, Ins2, Insrr, Itga6, Itgav, Itgb1, Itgb3, Jak2, Jup, Kirrel1, Kitlg, Lama1, Lama2, Lama4, Lama5, Lamb1, Lamb2, Lamb3, Lamc1, Lamc2, Lamc3, Map2k1, Map2k2, Mpl, Ms4a2, Nectin3, Ngf, Nphs1, Nrg1, Nrg2, Ntf3, Ntn1, Pdgfa, Pdgfb, Pdgfc, Pdgfd, Pgf, Pgr, Rap1a, Rap1b, Ret, Rhoa, Rras, Rras2, S1pr1, Sdc2, Shb, Shc3, Sos1, Tek, Tgfb1, Thpo, Tln1, Tnfsf10, Tyk2, Unc5b, Vav2, Vcl, Vegfc, Vegfd, Ywhaz, Zap70, Zyx [Wang]; Acvrl1, Alk [KEGG]; Arrb1, Cfb, Ghr, Hcst, Itga1, Jak1, Kdr, Ngfr, Nr3c1, Plcg1 [Cui2007, Wang]; Cd28, Dab1, Gnai2, Gnai3 [KEGG-MEDICUS, Wang]; Chrna7, Chrna9, Paqr5, Paqr7, Paqr8, Traf3, Traf5 [KEGG-MEDICUS]; Gnai1 [Cui2007, KEGG-MEDICUS, Wang]
80. Signalling regulators without a cited paper, each inhibits [this gene product]: Cdkn2b [Cui2007, Wang]; Nherf1, Nherf2, Ptpn1, Ptpn6 [Wang]
81. Foxo3 (Forkhead box protein O3) induces transcription of [this gene product] [ARACNe-GTEx, ExTRI, TFactS, TFe, TRRUST, DoRothEA confidence A; PMID 18644865, 19299143]
82. Tp53 (Cellular tumor antigen p53) represses transcription of [this gene product] [ExTRI, RegNetwork, TFactS, TRED, DoRothEA confidence D; PMID 18270270, 23393606]
83. Ar (Androgen receptor) regulates transcription of [this gene product] [HTRIdb; PMID 20610535]
84. Foxp3 (Forkhead box protein P3) regulates transcription of [this gene product] [HTRIdb; PMID 20554955]
85. Hif1a (Hypoxia-inducible factor 1-alpha) induces transcription of [this gene product] [TRRUST, DoRothEA confidence D; PMID 23060442]
86. Sox9 (Transcription factor SOX-9) induces transcription of [this gene product] [Pavlidis2021; PMID 21367821]
87. Phosphorylation at Thr1061 by Stk3 [SIGNOR; PMID 38060450]; Map4k4 [SIGNOR; PMID 38060450]; Stk4 [SIGNOR; PMID 38060450]
88. Binding partners, no direction known: Appl1 [HPRD, InnateDB; PMID 10490823]; Esr1 [InnateDB, Wang; PMID 11029009]; Ezr [Adhesome, Wang; PMID 10377409]; Grb2 [Adhesome, HINT, IntAct, Wang; PMID 19380743, 7759531, 21706016, 33961781, 32814053]; Nop2 [Cui2007, Wang]; [this gene product] [HINT, NetPath; PMID 23643389, 26741947, 37623743, 38477582, 11733063, 16219695, 8596638, 8765021]; Pik3cb [NetPath, Wang; PMID 11733063, 8596638, 8765021]; Pik3cd [NetPath, Wang; PMID 11733063, 8596638, 8765021, 9113989]; Pik3cg [NetPath, Wang; PMID 11733063, 8596638, 8765021]; Pik3r2 [HINT, InnateDB, IntAct, NetPath, Wang; PMID 12147247, 22402981, 25253337, 26496610, 34591612, 34591642, 35271311, 11313862, 11733063, 8596638, 9113989]; Ptpra [Adhesome, Wang; PMID 11676480]; Rasd2 [HINT, HPRD; PMID 14724584, 16757351]; Sh3kbp1 [Adhesome, HPRD, Wang; PMID 10921882, 12771190]; Tuba1a [CA1, Wang; PMID 8910394]; Tuba1b [CA1, Wang; PMID 8910394]; Tubb5 [Cui2007, Wang]

Target: Pik3ca
Identifier: P42337
Protein name: Phosphatidylinositol 4,5-bisphosphate 3-kinase catalytic subunit alpha isoform